One subsystem of EMBL GEMs Pseudoalteromonas byunsanensis JCM 12483, a genome-scale metabolic model of Pseudoalteromonas byunsanensis JCM 12483: 13 reactions and 20 genes.
The model file names no subsystems; reactions are grouped by the subsystem or pathway that their identifiers have in BiGG, VMH, KEGG or MetaCyc, so a group may be only a fragment of its pathway.

1. Aspartate kinase, EC 2.7.2.4
   L-Aspartate + ATP <=> 4-Phospho-L-aspartate + ADP  (cytosol)
   Genes: WP_070990535.1 or WP_070991176.1 or WP_070991804.1 or WP_070993259.1

2. Aspartate-semialdehyde dehydrogenase, EC 1.2.1.11
   L-Aspartate 4-semialdehyde + NADP+ + Phosphate <=> 4-Phospho-L-aspartate + H+ + NADPH  (cytosol)
   Genes: WP_070992514.1 or WP_070992718.1

3. L-allo-threonine dehydrogenase, EC 1.1.1.381
   L-Allo-threonine + NADP+ <=> L-2-Amino-3-oxobutanoate + H+ + NADPH  (cytosol)
   Genes: WP_070992598.1

4. Homoserine dehydrogenase (NADPH), EC 1.1.1.3
   L-Homoserine + NADP+ <=> L-Aspartate 4-semialdehyde + H+ + NADPH  (cytosol)
   Genes: WP_070991176.1 or WP_070993259.1

5. Dihydrodipicolinate synthase
   L-Aspartate 4-semialdehyde + Pyruvate => 2,3-Dihydrodipicolinate + H+ + 2 H2O  (cytosol)
   Genes: WP_070990737.1 or WP_070992853.1

6. Dihydrodipicolinate reductase (NADPH), EC 1.3.1.26
   2,3-Dihydrodipicolinate + H+ + NADPH => NADP+ + 2,3,4,5-Tetrahydrodipicolinate  (cytosol)
   Genes: WP_070991509.1

7. Tetrahydrodipicolinate succinylase, EC 2.3.1.117
   H2O + Succinyl-CoA + 2,3,4,5-Tetrahydrodipicolinate => CoA + N-Succinyl-2-L-amino-6-oxoheptanedioate  (cytosol)
   Genes: WP_070993114.1

8. Succinyldiaminopimelate transaminase, EC 2.6.1.17
   2-Oxoglutarate + N-Succinyl-LL-2,6-diaminoheptanedioate <=> L-Glutamate + N-Succinyl-2-L-amino-6-oxoheptanedioate  (cytosol)
   Genes: WP_070991160.1

9. Homoserine kinase, EC 2.7.1.39
   ATP + L-Homoserine => ADP + H+ + O-Phospho-L-homoserine  (cytosol)
   Genes: WP_070993258.1

10. Threonine synthase, EC 4.2.3.1
   H2O + O-Phospho-L-homoserine => Phosphate + L-Threonine  (cytosol)
   Genes: WP_070993257.1

11. Succinyl-diaminopimelate desuccinylase, EC 3.5.1.18
   H2O + N-Succinyl-LL-2,6-diaminoheptanedioate => LL-2,6-Diaminoheptanedioate + Succinate  (cytosol)
   Genes: WP_070990244.1 or WP_070991066.1 or WP_084228274.1

12. Diaminopimelate epimerase, EC 5.1.1.7
   LL-2,6-Diaminoheptanedioate <=> Meso-2,6-Diaminoheptanedioate  (cytosol)
   Genes: WP_070989462.1

13. Diaminopimelate decarboxylase, EC 4.1.1.20
   Meso-2,6-Diaminoheptanedioate + H+ => CO2 + L-Lysine  (cytosol)
   Genes: WP_070989460.1 or WP_070990381.1

Subsystem: Threonine and Lysine Metabolism